Pathway: Cysteine and methionine metabolism - Microbacterium wangchenii
KEGG pathway mwa00270
Organism: Microbacterium wangchenii (Prokaryotes > Bacteria > Actinomycetota > Microbacterium)
The steps and any description are KEGG's general ones. This genome's genes are matched to them by orthology.
Class: Metabolism > Amino acid metabolism

[Cysteine biosynthesis, serine => cysteine (module M00021, complete in this genome)]
1) L-Serine <=> O-Acetyl-L-serine. L-Serine + Acetyl-CoA <=> O-Acetyl-L-serine + CoA (R00586, EC 2.3.1.30). Catalysed by serine O-acetyltransferase: cysE (E4K62_05665).
2) O-Acetyl-L-serine + Hydrogen sulfide => L-Cysteine. O-Acetyl-L-serine + Hydrogen sulfide <=> L-Cysteine + Acetate (R00897, EC 2.5.1.47). Catalysed by cysteine synthase: cysK (E4K62_05670).

[Methionine biosynthesis, aspartate => homoserine => methionine (module M00017, partly present)]
1) L-Aspartate => 4-Phospho-L-aspartate. ATP + L-Aspartate <=> ADP + 4-Phospho-L-aspartate (R00480, EC 2.7.2.4). Catalysed by aspartate kinase: E4K62_13545.
2) 4-Phospho-L-aspartate => L-Aspartate 4-semialdehyde. L-Aspartate 4-semialdehyde + Orthophosphate + NADP+ <=> 4-Phospho-L-aspartate + NADPH + H+ (R02291, EC 1.2.1.11). Catalysed by aspartate-semialdehyde dehydrogenase: E4K62_13540.
3) L-Aspartate 4-semialdehyde <=> L-Homoserine. L-Homoserine + NAD+ <=> L-Aspartate 4-semialdehyde + NADH + H+ (R01773, EC 1.1.1.3). Catalysed by homoserine dehydrogenase: E4K62_05635. Alternatively: L-Homoserine + NADP+ <=> L-Aspartate 4-semialdehyde + NADPH + H+ (R01775, EC 1.1.1.3). Catalysed by homoserine dehydrogenase: E4K62_05635.
4) L-Homoserine <=> O-Succinyl-L-homoserine. Succinyl-CoA + L-Homoserine <=> CoA + O-Succinyl-L-homoserine (R01777, EC 2.3.1.46). Catalysed by homoserine O-acetyltransferase/O-succinyltransferase: E4K62_05275.
5) O-Succinyl-L-homoserine => L-Cystathionine. O-Succinyl-L-homoserine + L-Cysteine <=> L-Cystathionine + Succinate (R03260, EC 2.5.1.48). Catalysed by cystathionine gamma-synthase: E4K62_14395.
6) From the product of step 3: L-Homoserine => O-Phospho-L-homoserine. ATP + L-Homoserine <=> ADP + O-Phospho-L-homoserine (R01771, EC 2.7.1.39). Catalysed by homoserine kinase: E4K62_05645.
7) O-Phospho-L-homoserine => L-Cystathionine. Reaction R13363. No gene is listed for this step.
8) L-Cystathionine => L-Homocysteine. L-Cystathionine + H2O <=> L-Homocysteine + Ammonia + Pyruvate (R01286, EC 4.4.1.13). Catalysed by cysteine-S-conjugate beta-lyase: E4K62_07365, E4K62_07820.
9) L-Homocysteine => L-Methionine. Reaction R00946 or R04405. No gene is listed for this step.

[Methionine degradation (module M00035, partly present)]
1) L-Methionine => S-Adenosyl-L-methionine. Orthophosphate + Diphosphate + S-Adenosyl-L-methionine <=> ATP + L-Methionine + H2O (R00177, EC 2.5.1.6). Catalysed by S-adenosylmethionine synthetase: E4K62_08580.
2) S-Adenosyl-L-methionine => S-Adenosyl-L-homocysteine. Reaction R04858. No gene is listed for this step.
3) S-Adenosyl-L-homocysteine => L-Homocysteine. S-Adenosyl-L-homocysteine + H2O <=> Adenosine + L-Homocysteine (R00192, EC 3.13.2.1). Catalysed by adenosylhomocysteinase: E4K62_01570.
4) L-Serine + L-Homocysteine => L-Cystathionine. L-Serine + L-Homocysteine <=> L-Cystathionine + H2O (R01290, EC 4.2.1.22). Catalysed by cystathionine beta-synthase: E4K62_14390.

[Cysteine biosynthesis, methionine => cysteine (module M00609, partly present)]
1) L-Methionine => S-Adenosyl-L-methionine. Reaction R00177 (E4K62_08580), as in step 1 of module M00035.
2) S-Adenosyl-L-methionine => S-Adenosyl-L-homocysteine. Reaction R10404. No gene is listed for this step.
3) S-Adenosyl-L-homocysteine => S-Ribosyl-L-homocysteine. S-Adenosyl-L-homocysteine + H2O <=> S-Ribosyl-L-homocysteine + Adenine (R00194, EC 3.2.2.9). Catalysed by adenosylhomocysteine nucleosidase: E4K62_15000.
4) S-Ribosyl-L-homocysteine => L-Homocysteine. S-Ribosyl-L-homocysteine <=> (S)-4,5-Dihydroxypentane-2,3-dione + L-Homocysteine (R01291, EC 4.4.1.21). Catalysed by S-ribosylhomocysteine lyase: E4K62_07910.
5) L-Homocysteine => L-Cystathionine. Reaction R10305. No gene is listed for this step.
6) L-Cystathionine <=> L-Cysteine. Reaction R01001. No gene is listed for this step.

[Further reactions]
* 5'-Methylthioadenosine => 5-Methylthio-D-ribose. 5'-Methylthioadenosine + H2O <=> Adenine + 5-Methylthio-D-ribose (R01401, EC 3.2.2.9). Catalysed by adenosylhomocysteine nucleosidase: E4K62_15000.
* 4-Methylthio-2-oxobutanoic acid <=> L-Methionine. L-Glutamine + 4-Methylthio-2-oxobutanoic acid <=> 2-Oxoglutaramate + L-Methionine (R12507, EC 2.6.1.117). Catalysed by L-glutamine---4-(methylsulfanyl)-2-oxobutanoate aminotransferase: E4K62_02155.
* Methanethiol => L-Methionine. O-Acetyl-L-homoserine + Methanethiol <=> L-Methionine + Acetate (R00651, EC 2.5.1.49). Catalysed by O-acetylhomoserine (thiol)-lyase: E4K62_05285.
* L-Homoserine => O-Acetyl-L-homoserine. Acetyl-CoA + L-Homoserine <=> CoA + O-Acetyl-L-homoserine (R01776, EC 2.3.1.31). Catalysed by homoserine O-acetyltransferase/O-succinyltransferase: E4K62_05275.
* O-Acetyl-L-homoserine => L-Homocysteine. O-Acetyl-L-homoserine + Hydrogen sulfide <=> L-Homocysteine + Acetate (R01287, EC 2.5.1.49). Catalysed by O-acetylhomoserine (thiol)-lyase: E4K62_05285.
* O-Acetyl-L-homoserine => L-Homocysteine. O-Acetyl-L-homoserine + Thiosulfate + Thioredoxin + H+ <=> L-Homocysteine + Sulfite + Thioredoxin disulfide + Acetate (R02026). Catalysed by cystathionine gamma-synthase: E4K62_14395; O-acetylhomoserine (thiol)-lyase: E4K62_05285.
* O-Acetyl-L-homoserine => L-Cystathionine. O-Acetyl-L-homoserine + L-Cysteine <=> L-Cystathionine + Acetate (R03217, EC 2.5.1.48). Catalysed by cystathionine gamma-synthase: E4K62_14395.
* O-Succinyl-L-homoserine => 2-Oxobutanoate. O-Succinyl-L-homoserine + H2O <=> 2-Oxobutanoate + Succinate + Ammonia (R00999, EC 2.5.1.48). Catalysed by cystathionine gamma-synthase: E4K62_14395.
* 2-Oxobutanoate <=> (S)-2-Aminobutanoate. (S)-2-Aminobutanoate + 2-Oxoglutarate <=> 2-Oxobutanoate + L-Glutamate (R10991, EC 2.6.1.42). Catalysed by branched-chain amino acid aminotransferase: E4K62_10510.
* O-Succinyl-L-homoserine => L-Homocysteine. O-Succinyl-L-homoserine + Hydrogen sulfide <=> L-Homocysteine + Succinate (R01288, EC 2.5.1.48). Catalysed by cystathionine gamma-synthase: E4K62_14395.
* L-Cysteine <=> Pyruvate. L-Cysteine + H2O <=> Hydrogen sulfide + Pyruvate + Ammonia (R00782, EC 4.4.1.13). Catalysed by cysteine-S-conjugate beta-lyase: E4K62_07365, E4K62_07820.
* 3-Sulfino-L-alanine => 3-Sulfinylpyruvate. 3-Sulfino-L-alanine + 2-Oxoglutarate <=> 3-Sulfinylpyruvate + L-Glutamate (R02619, EC 2.6.1.1). Catalysed by aspartate aminotransferase: E4K62_14345.
* Mercaptopyruvate => 3-Mercaptolactate. 3-Mercaptolactate + NAD+ <=> Mercaptopyruvate + NADH + H+ (R03104, EC 1.1.1.27). Catalysed by L-lactate dehydrogenase: E4K62_01385.
* Mercaptopyruvate => Pyruvate. Mercaptopyruvate + Thioredoxin <=> Hydrogen sulfide + Pyruvate + Thioredoxin disulfide (R03105, EC 2.8.1.2). Catalysed by thiosulfate/3-mercaptopyruvate sulfurtransferase: E4K62_08925.
* L-Cysteine <=> Mercaptopyruvate. L-Cysteine + 2-Oxoglutarate <=> Mercaptopyruvate + Glutamate (R00896, EC 2.6.1.1). Catalysed by aspartate aminotransferase: E4K62_14345.
* L-Cysteate <=> 3-Sulfopyruvate. L-Cysteate + 2-Oxoglutarate <=> 3-Sulfopyruvate + L-Glutamate (R02433, EC 2.6.1.1). Catalysed by aspartate aminotransferase: E4K62_14345.
* L-Cystine => Thiocysteine. L-Cystine + H2O <=> Pyruvate + Ammonia + Thiocysteine (R02408, EC 4.4.1.13). Catalysed by cysteine-S-conjugate beta-lyase: E4K62_07365, E4K62_07820.
* O-Phospho-L-serine <=> 3-Phosphonooxypyruvate. O-Phospho-L-serine + 2-Oxoglutarate <=> 3-Phosphonooxypyruvate + L-Glutamate (R04173, EC 2.6.1.52). Catalysed by phosphoserine aminotransferase: E4K62_12995.
* 3-Phosphonooxypyruvate <=> 3-Phospho-D-glycerate. 3-Phospho-D-glycerate + NAD+ <=> 3-Phosphonooxypyruvate + NADH + H+ (R01513, EC 1.1.1.95). Catalysed by D-3-phosphoglycerate dehydrogenase / 2-oxoglutarate reductase: E4K62_09250, E4K62_10530.
* O-Phospho-L-serine => L-Cysteine. O-Phospho-L-serine + Hydrogen sulfide <=> L-Cysteine + Orthophosphate (R07274, EC 2.5.1.47). Catalysed by cysteine synthase: cysK.

[Modules complete in this genome]
* Cysteine biosynthesis, serine => cysteine (M00021)
